A KEGG organism pathway
Organism: Bradyrhizobium yuanmingense CB1024 (Prokaryotes > Bacteria > Alphaproteobacteria > Hyphomicrobiales)
Projected from a reference pathway through KEGG orthologs, so not all of it need apply to this organism.
Only part of this genome's gene assignments is listed here.

Reaction sequence 1 (genes listed for only part of it):
1. 2-Oxoglutarate + Enzyme N6-(lipoyl)lysine => [Dihydrolipoyllysine-residue succinyltransferase] S-succinyldihydrolipoyllysine. Reaction R00621 then R03316 or R01700.
2. [Dihydrolipoyllysine-residue succinyltransferase] S-succinyldihydrolipoyllysine <=> Succinyl-CoA + Enzyme N6-(dihydrolipoyl)lysine. Succinyl-CoA + Enzyme N6-(dihydrolipoyl)lysine <=> CoA + [Dihydrolipoyllysine-residue succinyltransferase] S-succinyldihydrolipoyllysine (R02570, EC 2.3.1.61). Catalysed by 2-oxoglutarate dehydrogenase E2 component (dihydrolipoamide succinyltransferase): odhB (N2605_35770).
3. Enzyme N6-(dihydrolipoyl)lysine <=> Enzyme N6-(lipoyl)lysine. Enzyme N6-(dihydrolipoyl)lysine + NAD+ <=> Enzyme N6-(lipoyl)lysine + NADH + H+ (R07618, EC 1.8.1.4). Catalysed by dihydrolipoyl dehydrogenase: lpdA (N2605_18080), lpdA (N2605_35785).
4. Succinyl-CoA <=> Succinate. ATP + Succinate + CoA <=> ADP + Orthophosphate + Succinyl-CoA (R00405, EC 6.2.1.5). Catalysed by succinyl-CoA synthetase alpha subunit: sucD (N2605_35760); succinyl-CoA synthetase beta subunit: sucC (N2605_35750).
5. Succinate <=> Fumarate. Reaction R02164.
6. Fumarate <=> (S)-Malate. (S)-Malate <=> Fumarate + H2O (R01082, EC 4.2.1.2). Catalysed by fumarate hydratase, class II: fumC (N2605_06170).
7. (S)-Malate => Oxaloacetate. Reaction R00342 or R00361.

Reaction sequence 2 (genes listed for only part of it):
1. Oxaloacetate + Acetyl-CoA <=> Citrate. Reaction R00351.
2. Citrate <=> Isocitrate. Reaction R01325 then R01900 or R01324.
3. Isocitrate => 2-Oxoglutarate. Isocitrate + NADP+ <=> Oxalosuccinate + NADPH + H+ (R01899, EC 1.1.1.42). Catalysed by isocitrate dehydrogenase: N2605_22470. Then: Oxalosuccinate <=> 2-Oxoglutarate + CO2 (R00268, EC 1.1.1.42). Catalysed by isocitrate dehydrogenase: N2605_22470. Alternatively: Isocitrate + NADP+ <=> 2-Oxoglutarate + CO2 + NADPH + H+ (R00267, EC 1.1.1.42). Catalysed by isocitrate dehydrogenase: N2605_22470.

The pathway described above: Citrate cycle (TCA cycle) - Bradyrhizobium yuanmingense CB1024
KEGG pathway byu00020
Class: Metabolism > Carbohydrate metabolism

The citrate cycle (TCA cycle, Krebs cycle) is an important aerobic pathway for the final steps of the oxidation of carbohydrates and fatty acids. The cycle starts with acetyl-CoA, the activated form of acetate, derived from glycolysis and pyruvate oxidation for carbohydrates and from beta oxidation of fatty acids. The two-carbon acetyl group in acetyl-CoA is transferred to the four-carbon compound of oxaloacetate to form the six-carbon compound of citrate. In a series of reactions two carbons in citrate are oxidized to CO2 and the reaction pathway supplies NADH for use in the oxidative phosphorylation and other metabolic processes. The pathway also supplies important precursor metabolites including 2-oxoglutarate. At the end of the cycle the remaining four-carbon part is transformed back to oxaloacetate. According to the genome sequence data, many organisms seem to lack genes for the full cycle, but contain genes for specific segments.

Modules complete in this genome:
- Citrate cycle, first carbon oxidation, oxaloacetate => 2-oxoglutarate (M00010)
- Citrate cycle, second carbon oxidation, 2-oxoglutarate => oxaloacetate (M00011)
